# Biosynthesis of various plant secondary metabolites - Methylophaga frappieri
KEGG pathway mec00999
Organism: Methylophaga frappieri (Prokaryotes > Bacteria > other Gammaproteobacteria > Methylophaga)
Projected from a reference pathway through KEGG orthologs, so not all of it need apply to this organism.
Only part of this genome's gene assignments is listed here.
Class: Metabolism > Biosynthesis of other secondary metabolites

## Reactions
* L-Methionine => S-Adenosyl-L-methionine. Orthophosphate + Diphosphate + S-Adenosyl-L-methionine <=> ATP + L-Methionine + H2O (R00177, EC 2.5.1.6). Catalysed by S-adenosylmethionine synthetase: Q7C_1692.
* 3-Dehydroshikimate => 3,5-Dehydroshikimate. 3-Dehydroshikimate + NADP+ <=> 3,5-Dehydroshikimate + NADPH + H+ (R12885, EC 1.1.1.25). Catalysed by shikimate dehydrogenase: Q7C_1225.
